Organism: Anaerococcus prevotii DSM 20548, genome GCF_000024105.1 (Tissierellia); 5 of 8 orthologous groups of one pathway present.

- PlsC, 1-acyl-sn-glycerol-3-phosphate acyltransferase (COG0204; EC 2.3.1.51): APRE_RS05210 (WP_015777951.1, 200 aa)
- CdsA, CDP-diglyceride synthetase (COG0575; EC 2.7.7.41): APRE_RS03125 (WP_015777547.1, 258 aa)
- Cls, Phosphatidylserine/phosphatidylglycerophosphate/cardiolipin synthase (COG1502; EC 2.7.8.8): APRE_RS02285 (WP_015777388.1, 530 aa)
- PgsA, Phosphatidylglycerophosphate synthase (COG0558; EC 2.7.8.5): APRE_RS03235 (WP_015777569.1, 176 aa)
- PgpB, Membrane-associated phospholipid phosphatase (COG0671; EC 3.1.3.27): APRE_RS03335 (WP_015777588.1, 185 aa)
Not found in this genome: PlsB (COG2937), Psd (COG0688), PgpA (COG1267)

Pathway or system: Phospholipid biosynthesis.
